Secondary metabolism > terpenoids > terpene biosynthesis > isopentenyl phosphate kinase
Actinidia chinensis, MapMan bin assignment (PLAZA 5.0)

Identifier: 9.1.4.1
Parent bin: Secondary metabolism > terpenoids > terpene biosynthesis

Genes assigned to this bin (1):
- Actinidia33234
